Glycerolipid metabolism - Halomonas chromatireducens
KEGG pathway hco00561
Organism: Halomonas chromatireducens (Prokaryotes > Bacteria > other Gammaproteobacteria > Halomonas)
Projected from a reference pathway through KEGG orthologs, so not all of it need apply to this organism.
Class: Metabolism > Lipid metabolism

Reactions:
  sn-Glycerol 3-phosphate => 1-Acyl-sn-glycerol 3-phosphate. sn-Glycerol 3-phosphate + Acyl-CoA <=> 1-Acyl-sn-glycerol 3-phosphate + CoA (R00851, EC 2.3.1.15). Catalysed by glycerol-3-phosphate O-acyltransferase: plsB (LOKO_00648).
  1-Acyl-sn-glycerol 3-phosphate => Phosphatidate. Phosphatidate + CoA <=> 1-Acyl-sn-glycerol 3-phosphate + Acyl-CoA (R02241, EC 2.3.1.51). Catalysed by 1-acyl-sn-glycerol-3-phosphate acyltransferase: plsC_1 (LOKO_00147), plsC_2 (LOKO_03286).
  Glycerol => sn-Glycerol 3-phosphate. ATP + Glycerol <=> ADP + sn-Glycerol 3-phosphate (R00847, EC 2.7.1.30). Catalysed by glycerol kinase: glpK_1 (LOKO_02063).
  Acyl phosphate + sn-Glycerol 3-phosphate => 1-Acyl-sn-glycerol 3-phosphate. Acyl phosphate + sn-Glycerol 3-phosphate <=> 1-Acyl-sn-glycerol 3-phosphate + Orthophosphate (R12241, EC 2.3.1.275). Catalysed by acyl phosphate:glycerol-3-phosphate acyltransferase: plsY (LOKO_02182).
  1,2-Diacyl-sn-glycerol => Phosphatidate. ATP + 1,2-Diacyl-sn-glycerol <=> ADP + Phosphatidate (R02240, EC 2.7.1.107). Catalysed by diacylglycerol kinase (ATP): dgkA (LOKO_02351).
  D-Glycerate => 2-Phospho-D-glycerate. D-Glycerate + ATP <=> 2-Phospho-D-glycerate + ADP (R08572, EC 2.7.1.165). Catalysed by glycerate 2-kinase: ttuD (LOKO_01826).
  Acyl-[acyl-carrier protein] => Acyl phosphate. Acyl-[acyl-carrier protein] + Orthophosphate <=> Acyl phosphate + Acyl-carrier protein (R12240, EC 2.3.1.274). Catalysed by phosphate acyltransferase: plsX (LOKO_01196).
